UDP-4-deoxy-4-formamido-beta-L-arabinose biosynthesis in Xenorhabdus kozodoii

Class: Nucleotide-sugar biosynthesis. Proteins placed by automatic annotation (unreviewed entries).

Sub-pathway: UDP-4-deoxy-4-formamido-beta-L-arabinose from UDP-alpha-D-glucuronate
Step 1 of 3: UDP-4-amino-4-deoxy-L-arabinose formyltransferase (EC 2.1.2.13); UDP-glucuronic acid oxidase (UDP-4-keto-hexauronic acid decarboxylating) (EC 1.1.1.305). Genes: arnA (Xkoz_02385, A0A2D0LAI3)
  UDP-4-amino-4-deoxy-beta-L-arabinose + (6R)-10-formyltetrahydrofolate = UDP-4-deoxy-4-formamido-beta-L-arabinose + (6S)-5,6,7,8-tetrahydrofolate + H(+) [RHEA:24706]
  UDP-alpha-D-glucuronate + NAD(+) = UDP-beta-L-threo-pentopyranos-4-ulose + CO2 + NADH [RHEA:24702]
Step 2 of 3: UDP-4-amino-4-deoxy-L-arabinose aminotransferase (EC 2.6.1.87). Genes: arnB (Xkoz_02383, A0A2D0LA00)
  UDP-4-amino-4-deoxy-beta-L-arabinose + 2-oxoglutarate = UDP-beta-L-threo-pentopyranos-4-ulose + L-glutamate [RHEA:24710]
